# alpha-Linolenic acid metabolism - Demequina capsici
KEGG pathway dcp00592
Organism: Demequina capsici (Prokaryotes > Bacteria > Actinomycetota > Demequina)
Projected from a reference pathway through KEGG orthologs, so not all of it need apply to this organism.
Class: Metabolism > Lipid metabolism

Reactions
* OPC8-CoA => trans-2-Enoyl-OPC8-CoA. OPC8-CoA + FAD <=> trans-2-Enoyl-OPC8-CoA + FADH2 (R07888, EC 1.3.3.6). Catalysed by acyl-CoA oxidase: RN607_07000.
* OPC6-CoA => trans-2-Enoyl-OPC6-CoA. OPC6-CoA + FAD <=> trans-2-Enoyl-OPC6-CoA + FADH2 (R07892, EC 1.3.3.6). Catalysed by acyl-CoA oxidase: RN607_07000.
* OPC4-CoA => trans-2-Enoyl-OPC4-CoA. OPC4-CoA + FAD <=> trans-2-Enoyl-OPC4-CoA + FADH2 (R07896, EC 1.3.3.6). Catalysed by acyl-CoA oxidase: RN607_07000.
